One subsystem of AGORA2 Parabacteroides distasonis ERR2221129, a genome-scale metabolic model of Parabacteroides distasonis ERR2221129, version 2.01: 4 reactions.
Reactions are grouped by the subsystem they have in other AGORA2 strains.

- L-Glutamate 1-semialdehyde <=> 5-Amino-4-oxopentanoate in the cytoplasm. glutamate-1-semialdehyde aminotransferase (EC 5.4.3.8), no gene assigned.
- 2 5-Amino-4-oxopentanoate => 2 H2O + H+ + Porphobilinogen in the cytoplasm. Porphobilinogen Synthase (EC 4.2.1.24), no gene assigned.
- H2O + 4 Porphobilinogen => Hydroxymethylbilane + 4 Ammonium in the cytoplasm. Hydroxymethylbilane Synthase (EC 2.5.1.61, 4.3.1.8), no gene assigned.
- Hydroxymethylbilane => H2O + Uroporphyrinogen III in the cytoplasm. Uroporphyrinogen-Iii Synthase (EC 4.2.1.75), no gene assigned.

Subsystem: Heme synthesis